Organism: Mesorhizobium muleiense. Proteins placed by automatic annotation (unreviewed entries).

Other members. Genes: SAMN05428953_104122 (A0A1G8QQ55)

Pathway: urate degradation (purine metabolism) in Mesorhizobium muleiense.
